Photosynthesis > calvin cycle > sedoheptulose-1,7-bisphosphatase
Salvia bowleyana, MapMan bin assignment (PLAZA 5.0)

Identifier: 1.2.8
Parent bin: Photosynthesis > calvin cycle

Genes assigned to this bin (2):
- SalBow6G6740
- SalBow6G0602
